Organism: Musa acuminata
Source: PlantRegMap
Method: promoter scan with the factor's binding motif, no further support

Genes with the motif in their promoter (1155):
GSMUA_Achr10G00050_001, GSMUA_Achr10G00200_001, GSMUA_Achr10G00810_001, GSMUA_Achr10G01630_001, GSMUA_Achr10G02380_001, GSMUA_Achr10G02700_001, GSMUA_Achr10G03060_001, GSMUA_Achr10G03180_001, GSMUA_Achr10G03780_001, GSMUA_Achr10G03880_001, GSMUA_Achr10G04070_001, GSMUA_Achr10G04150_001, GSMUA_Achr10G04660_001, GSMUA_Achr10G04850_001, GSMUA_Achr10G06070_001, GSMUA_Achr10G06320_001, GSMUA_Achr10G07180_001, GSMUA_Achr10G07500_001, GSMUA_Achr10G08240_001, GSMUA_Achr10G08270_001, GSMUA_Achr10G08290_001, GSMUA_Achr10G08330_001, GSMUA_Achr10G08372_001, GSMUA_Achr10G08412_001, GSMUA_Achr10G08630_001,
GSMUA_Achr10G09000_001, GSMUA_Achr10G09220_001, GSMUA_Achr10G09230_001, GSMUA_Achr10G09260_001, GSMUA_Achr10G09680_001, GSMUA_Achr10G10590_001, GSMUA_Achr10G10860_001, GSMUA_Achr10G11020_001, GSMUA_Achr10G11490_001, GSMUA_Achr10G11520_001, GSMUA_Achr10G11580_001, GSMUA_Achr10G11700_001, GSMUA_Achr10G12220_001, GSMUA_Achr10G13350_001, GSMUA_Achr10G13660_001, GSMUA_Achr10G13710_001, GSMUA_Achr10G14020_001, GSMUA_Achr10G14760_001, GSMUA_Achr10G14800_001, GSMUA_Achr10G14950_001, GSMUA_Achr10G14970_001, GSMUA_Achr10G15680_001, GSMUA_Achr10G16330_001, GSMUA_Achr10G17370_001, GSMUA_Achr10G17460_001,
GSMUA_Achr10G18140_001, GSMUA_Achr10G18160_001, GSMUA_Achr10G18270_001, GSMUA_Achr10G18360_001, GSMUA_Achr10G18520_001, GSMUA_Achr10G18710_001, GSMUA_Achr10G18720_001, GSMUA_Achr10G19180_001, GSMUA_Achr10G19200_001, GSMUA_Achr10G19370_001, GSMUA_Achr10G19520_001, GSMUA_Achr10G19530_001, GSMUA_Achr10G19590_001, GSMUA_Achr10G20000_001, GSMUA_Achr10G20340_001, GSMUA_Achr10G20850_001, GSMUA_Achr10G20920_001, GSMUA_Achr10G20930_001, GSMUA_Achr10G21030_001, GSMUA_Achr10G21150_001, GSMUA_Achr10G21340_001, GSMUA_Achr10G21490_001, GSMUA_Achr10G21720_001, GSMUA_Achr10G22650_001, GSMUA_Achr10G24010_001,
GSMUA_Achr10G24190_001, GSMUA_Achr10G24270_001, GSMUA_Achr10G24440_001, GSMUA_Achr10G24560_001, GSMUA_Achr10G24860_001, GSMUA_Achr10G25310_001, GSMUA_Achr10G25620_001, GSMUA_Achr10G26600_001, GSMUA_Achr10G26660_001, GSMUA_Achr10G27280_001, GSMUA_Achr10G28190_001, GSMUA_Achr10G28390_001, GSMUA_Achr10G28840_001, GSMUA_Achr10G28970_001, GSMUA_Achr10G28972_001, GSMUA_Achr10G29124_001, GSMUA_Achr10G29300_001, GSMUA_Achr10G29360_001, GSMUA_Achr10G29510_001, GSMUA_Achr10G29840_001, GSMUA_Achr10G30150_001, GSMUA_Achr10G30440_001, GSMUA_Achr10G30510_001, GSMUA_Achr10G30580_001, GSMUA_Achr10G30620_001,
GSMUA_Achr10G31560_001, GSMUA_Achr11G00110_001, GSMUA_Achr11G00130_001, GSMUA_Achr11G00260_001, GSMUA_Achr11G00480_001, GSMUA_Achr11G00750_001, GSMUA_Achr11G01020_001, GSMUA_Achr11G01360_001, GSMUA_Achr11G01540_001, GSMUA_Achr11G02140_001, GSMUA_Achr11G02430_001, GSMUA_Achr11G02530_001, GSMUA_Achr11G03140_001, GSMUA_Achr11G03290_001, GSMUA_Achr11G03680_001, GSMUA_Achr11G04280_001, GSMUA_Achr11G05130_001, GSMUA_Achr11G05700_001, GSMUA_Achr11G06130_001, GSMUA_Achr11G06260_001, GSMUA_Achr11G06282_001, GSMUA_Achr11G06300_001, GSMUA_Achr11G06570_001, GSMUA_Achr11G06580_001, GSMUA_Achr11G06910_001,
GSMUA_Achr11G07800_001, GSMUA_Achr11G07840_001, GSMUA_Achr11G08262_001, GSMUA_Achr11G08690_001, GSMUA_Achr11G08820_001, GSMUA_Achr11G08830_001, GSMUA_Achr11G09050_001, GSMUA_Achr11G09060_001, GSMUA_Achr11G09580_001, GSMUA_Achr11G09990_001, GSMUA_Achr11G10290_001, GSMUA_Achr11G10620_001, GSMUA_Achr11G10790_001, GSMUA_Achr11G11110_001, GSMUA_Achr11G11520_001, GSMUA_Achr11G11880_001, GSMUA_Achr11G12110_001, GSMUA_Achr11G12370_001, GSMUA_Achr11G12510_001, GSMUA_Achr11G12740_001, GSMUA_Achr11G12880_001, GSMUA_Achr11G13920_001, GSMUA_Achr11G13970_001, GSMUA_Achr11G14170_001, GSMUA_Achr11G14550_001,
GSMUA_Achr11G14820_001, GSMUA_Achr11G14922_001, GSMUA_Achr11G14960_001, GSMUA_Achr11G14990_001, GSMUA_Achr11G15240_001, GSMUA_Achr11G15260_001, GSMUA_Achr11G15550_001, GSMUA_Achr11G15800_001, GSMUA_Achr11G16610_001, GSMUA_Achr11G16850_001, GSMUA_Achr11G16890_001, GSMUA_Achr11G17350_001, GSMUA_Achr11G17500_001, GSMUA_Achr11G18270_001, GSMUA_Achr11G18800_001, GSMUA_Achr11G19060_001, GSMUA_Achr11G19570_001, GSMUA_Achr11G19990_001, GSMUA_Achr11G20270_001, GSMUA_Achr11G20700_001, GSMUA_Achr11G21210_001, GSMUA_Achr11G21220_001, GSMUA_Achr11G21530_001, GSMUA_Achr11G21700_001, GSMUA_Achr11G22250_001,
GSMUA_Achr11G22520_001, GSMUA_Achr11G22640_001, GSMUA_Achr11G22670_001, GSMUA_Achr11G22690_001, GSMUA_Achr11G22890_001, GSMUA_Achr11G22980_001, GSMUA_Achr11G23470_001, GSMUA_Achr11G23490_001, GSMUA_Achr11G23550_001, GSMUA_Achr11G23670_001, GSMUA_Achr11G24320_001, GSMUA_Achr11G25200_001, GSMUA_Achr11G25520_001, GSMUA_Achr11G26120_001, GSMUA_Achr11G26380_001, GSMUA_Achr11G26550_001, GSMUA_Achr1G00070_001, GSMUA_Achr1G00940_001, GSMUA_Achr1G01590_001, GSMUA_Achr1G01980_001, GSMUA_Achr1G02050_001, GSMUA_Achr1G02410_001, GSMUA_Achr1G03660_001, GSMUA_Achr1G03770_001, GSMUA_Achr1G04082_001,
GSMUA_Achr1G04680_001, GSMUA_Achr1G04820_001, GSMUA_Achr1G05300_001, GSMUA_Achr1G05550_001, GSMUA_Achr1G05640_001, GSMUA_Achr1G05890_001, GSMUA_Achr1G05920_001, GSMUA_Achr1G06430_001, GSMUA_Achr1G06933_001, GSMUA_Achr1G07480_001, GSMUA_Achr1G07630_001, GSMUA_Achr1G08330_001, GSMUA_Achr1G09140_001, GSMUA_Achr1G09350_001, GSMUA_Achr1G09420_001, GSMUA_Achr1G09500_001, GSMUA_Achr1G09940_001, GSMUA_Achr1G10030_001, GSMUA_Achr1G10040_001, GSMUA_Achr1G10050_001, GSMUA_Achr1G10083_001, GSMUA_Achr1G10230_001, GSMUA_Achr1G10840_001, GSMUA_Achr1G11250_001, GSMUA_Achr1G11420_001,
GSMUA_Achr1G12000_001, GSMUA_Achr1G12250_001, GSMUA_Achr1G13110_001, GSMUA_Achr1G13190_001, GSMUA_Achr1G13690_001, GSMUA_Achr1G13750_001, GSMUA_Achr1G14030_001, GSMUA_Achr1G14190_001, GSMUA_Achr1G14300_001, GSMUA_Achr1G14330_001, GSMUA_Achr1G14670_001, GSMUA_Achr1G15260_001, GSMUA_Achr1G15430_001, GSMUA_Achr1G15470_001, GSMUA_Achr1G15930_001, GSMUA_Achr1G16420_001, GSMUA_Achr1G16820_001, GSMUA_Achr1G17190_001, GSMUA_Achr1G17200_001, GSMUA_Achr1G17370_001, GSMUA_Achr1G17540_001, GSMUA_Achr1G17770_001, GSMUA_Achr1G17773_001, GSMUA_Achr1G17910_001, GSMUA_Achr1G18170_001,
GSMUA_Achr1G18490_001, GSMUA_Achr1G18500_001, GSMUA_Achr1G18810_001, GSMUA_Achr1G18960_001, GSMUA_Achr1G19412_001, GSMUA_Achr1G19470_001, GSMUA_Achr1G20770_001, GSMUA_Achr1G20910_001, GSMUA_Achr1G21370_001, GSMUA_Achr1G21920_001, GSMUA_Achr1G22210_001, GSMUA_Achr1G22290_001, GSMUA_Achr1G22720_001, GSMUA_Achr1G23010_001, GSMUA_Achr1G23470_001, GSMUA_Achr1G23830_001, GSMUA_Achr1G23960_001, GSMUA_Achr1G24230_001, GSMUA_Achr1G24360_001, GSMUA_Achr1G24680_001, GSMUA_Achr1G24760_001, GSMUA_Achr1G24920_001, GSMUA_Achr1G25180_001, GSMUA_Achr1G25840_001, GSMUA_Achr1G25900_001,
GSMUA_Achr1G26110_001, GSMUA_Achr1G26230_001, GSMUA_Achr1G26260_001, GSMUA_Achr1G26760_001, GSMUA_Achr1G27420_001, GSMUA_Achr1G27530_001, GSMUA_Achr2G00370_001, GSMUA_Achr2G00640_001, GSMUA_Achr2G01413_001, GSMUA_Achr2G02010_001, GSMUA_Achr2G02450_001, GSMUA_Achr2G02550_001, GSMUA_Achr2G03440_001, GSMUA_Achr2G04000_001, GSMUA_Achr2G04160_001, GSMUA_Achr2G04390_001, GSMUA_Achr2G04440_001, GSMUA_Achr2G04560_001, GSMUA_Achr2G05070_001, GSMUA_Achr2G05480_001, GSMUA_Achr2G05670_001, GSMUA_Achr2G05880_001, GSMUA_Achr2G06190_001, GSMUA_Achr2G06640_001, GSMUA_Achr2G06820_001,
GSMUA_Achr2G06830_001, GSMUA_Achr2G06960_001, GSMUA_Achr2G06990_001, GSMUA_Achr2G07040_001, GSMUA_Achr2G07580_001, GSMUA_Achr2G07660_001, GSMUA_Achr2G07920_001, GSMUA_Achr2G08440_001, GSMUA_Achr2G08860_001, GSMUA_Achr2G08910_001, GSMUA_Achr2G09270_001, GSMUA_Achr2G09280_001, GSMUA_Achr2G09830_001, GSMUA_Achr2G10120_001, GSMUA_Achr2G10150_001, GSMUA_Achr2G10450_001, GSMUA_Achr2G11010_001, GSMUA_Achr2G11030_001, GSMUA_Achr2G11080_001, GSMUA_Achr2G11220_001, GSMUA_Achr2G11630_001, GSMUA_Achr2G12110_001, GSMUA_Achr2G12160_001, GSMUA_Achr2G12552_001, GSMUA_Achr2G12700_001,
GSMUA_Achr2G13260_001, GSMUA_Achr2G13410_001, GSMUA_Achr2G13600_001, GSMUA_Achr2G13610_001, GSMUA_Achr2G14090_001, GSMUA_Achr2G14850_001, GSMUA_Achr2G14940_001, GSMUA_Achr2G15310_001, GSMUA_Achr2G15752_001, GSMUA_Achr2G15860_001, GSMUA_Achr2G16830_001, GSMUA_Achr2G16880_001, GSMUA_Achr2G16890_001, GSMUA_Achr2G17180_001, GSMUA_Achr2G17220_001, GSMUA_Achr2G17320_001, GSMUA_Achr2G18160_001, GSMUA_Achr2G18170_001, GSMUA_Achr2G18470_001, GSMUA_Achr2G18680_001, GSMUA_Achr2G19350_001, GSMUA_Achr2G19470_001, GSMUA_Achr2G19580_001, GSMUA_Achr2G19600_001, GSMUA_Achr2G19860_001,
GSMUA_Achr2G20160_001, GSMUA_Achr2G20570_001, GSMUA_Achr2G20830_001, GSMUA_Achr2G21740_001, GSMUA_Achr2G22310_001, GSMUA_Achr2G22820_001, GSMUA_Achr2G22830_001, GSMUA_Achr2G23200_001, GSMUA_Achr3G00630_001, GSMUA_Achr3G00942_001, GSMUA_Achr3G01240_001, GSMUA_Achr3G01530_001, GSMUA_Achr3G01830_001, GSMUA_Achr3G01930_001, GSMUA_Achr3G02760_001, GSMUA_Achr3G02790_001, GSMUA_Achr3G03210_001, GSMUA_Achr3G03220_001, GSMUA_Achr3G03230_001, GSMUA_Achr3G03480_001, GSMUA_Achr3G03690_001, GSMUA_Achr3G03880_001, GSMUA_Achr3G03890_001, GSMUA_Achr3G04080_001, GSMUA_Achr3G04442_001,
GSMUA_Achr3G04970_001, GSMUA_Achr3G05352_001, GSMUA_Achr3G05880_001, GSMUA_Achr3G06230_001, GSMUA_Achr3G07380_001, GSMUA_Achr3G07540_001, GSMUA_Achr3G08220_001, GSMUA_Achr3G08300_001, GSMUA_Achr3G08370_001, GSMUA_Achr3G08610_001, GSMUA_Achr3G09020_001, GSMUA_Achr3G09710_001, GSMUA_Achr3G10050_001, GSMUA_Achr3G10200_001, GSMUA_Achr3G10970_001, GSMUA_Achr3G11310_001, GSMUA_Achr3G11880_001, GSMUA_Achr3G11890_001, GSMUA_Achr3G12340_001, GSMUA_Achr3G12360_001, GSMUA_Achr3G12570_001, GSMUA_Achr3G13020_001, GSMUA_Achr3G13930_001, GSMUA_Achr3G14400_001, GSMUA_Achr3G14770_001,
GSMUA_Achr3G14880_001, GSMUA_Achr3G14890_001, GSMUA_Achr3G15050_001, GSMUA_Achr3G15230_001, GSMUA_Achr3G16260_001, GSMUA_Achr3G16470_001, GSMUA_Achr3G16980_001, GSMUA_Achr3G18310_001, GSMUA_Achr3G18340_001, GSMUA_Achr3G19000_001, GSMUA_Achr3G19120_001, GSMUA_Achr3G19180_001, GSMUA_Achr3G19670_001, GSMUA_Achr3G19900_001, GSMUA_Achr3G19910_001, GSMUA_Achr3G19970_001, GSMUA_Achr3G20090_001, GSMUA_Achr3G20340_001, GSMUA_Achr3G20990_001, GSMUA_Achr3G21470_001, GSMUA_Achr3G22870_001, GSMUA_Achr3G23080_001, GSMUA_Achr3G23500_001, GSMUA_Achr3G23650_001, GSMUA_Achr3G23700_001,
GSMUA_Achr3G23890_001, GSMUA_Achr3G23962_001, GSMUA_Achr3G23963_001, GSMUA_Achr3G24160_001, GSMUA_Achr3G24410_001, GSMUA_Achr3G24790_001, GSMUA_Achr3G24800_001, GSMUA_Achr3G24930_001, GSMUA_Achr3G25410_001, GSMUA_Achr3G25590_001, GSMUA_Achr3G25660_001, GSMUA_Achr3G26010_001, GSMUA_Achr3G26090_001, GSMUA_Achr3G26280_001, GSMUA_Achr3G26290_001, GSMUA_Achr3G27110_001, GSMUA_Achr3G27120_001, GSMUA_Achr3G27210_001, GSMUA_Achr3G27240_001, GSMUA_Achr3G27320_001, GSMUA_Achr3G27363_001, GSMUA_Achr3G27510_001, GSMUA_Achr3G27870_001, GSMUA_Achr3G28470_001, GSMUA_Achr3G29460_001,
GSMUA_Achr3G29990_001, GSMUA_Achr3G30390_001, GSMUA_Achr3G30460_001, GSMUA_Achr3G30580_001, GSMUA_Achr3G30920_001, GSMUA_Achr3G31180_001, GSMUA_Achr3G31300_001, GSMUA_Achr3G31340_001, GSMUA_Achr3G31580_001, GSMUA_Achr3G31710_001, GSMUA_Achr3G31770_001, GSMUA_Achr4G00120_001, GSMUA_Achr4G00790_001, GSMUA_Achr4G01272_001, GSMUA_Achr4G01730_001, GSMUA_Achr4G02010_001, GSMUA_Achr4G02510_001, GSMUA_Achr4G02512_001, GSMUA_Achr4G03070_001, GSMUA_Achr4G03200_001, GSMUA_Achr4G03780_001, GSMUA_Achr4G03790_001, GSMUA_Achr4G04210_001, GSMUA_Achr4G04250_001, GSMUA_Achr4G04270_001,
GSMUA_Achr4G04520_001, GSMUA_Achr4G04670_001, GSMUA_Achr4G04740_001, GSMUA_Achr4G04890_001, GSMUA_Achr4G05240_001, GSMUA_Achr4G05300_001, GSMUA_Achr4G05680_001, GSMUA_Achr4G06290_001, GSMUA_Achr4G07422_001, GSMUA_Achr4G08070_001, GSMUA_Achr4G08120_001, GSMUA_Achr4G08620_001, GSMUA_Achr4G08690_001, GSMUA_Achr4G08890_001, GSMUA_Achr4G09400_001, GSMUA_Achr4G09410_001, GSMUA_Achr4G09580_001, GSMUA_Achr4G10090_001, GSMUA_Achr4G11090_001, GSMUA_Achr4G11180_001, GSMUA_Achr4G11590_001, GSMUA_Achr4G11640_001, GSMUA_Achr4G11810_001, GSMUA_Achr4G11820_001, GSMUA_Achr4G12140_001,
GSMUA_Achr4G12680_001, GSMUA_Achr4G12890_001, GSMUA_Achr4G12970_001, GSMUA_Achr4G13100_001, GSMUA_Achr4G13290_001, GSMUA_Achr4G13490_001, GSMUA_Achr4G13640_001, GSMUA_Achr4G13940_001, GSMUA_Achr4G14060_001, GSMUA_Achr4G14260_001, GSMUA_Achr4G14370_001, GSMUA_Achr4G14520_001, GSMUA_Achr4G14820_001, GSMUA_Achr4G15220_001, GSMUA_Achr4G15730_001, GSMUA_Achr4G15800_001, GSMUA_Achr4G15980_001, GSMUA_Achr4G15990_001, GSMUA_Achr4G16190_001, GSMUA_Achr4G16580_001, GSMUA_Achr4G16940_001, GSMUA_Achr4G17010_001, GSMUA_Achr4G17420_001, GSMUA_Achr4G17660_001, GSMUA_Achr4G17800_001,
GSMUA_Achr4G18050_001, GSMUA_Achr4G18260_001, GSMUA_Achr4G18660_001, GSMUA_Achr4G19290_001, GSMUA_Achr4G19750_001, GSMUA_Achr4G20100_001, GSMUA_Achr4G21140_001, GSMUA_Achr4G21680_001, GSMUA_Achr4G22290_001, GSMUA_Achr4G22300_001, GSMUA_Achr4G22790_001, GSMUA_Achr4G23120_001, GSMUA_Achr4G23190_001, GSMUA_Achr4G23340_001, GSMUA_Achr4G23420_001, GSMUA_Achr4G23990_001, GSMUA_Achr4G25300_001, GSMUA_Achr4G25550_001, GSMUA_Achr4G25680_001, GSMUA_Achr4G25720_001, GSMUA_Achr4G25810_001, GSMUA_Achr4G25930_001, GSMUA_Achr4G26510_001, GSMUA_Achr4G26600_001, GSMUA_Achr4G26700_001,
GSMUA_Achr4G26830_001, GSMUA_Achr4G26880_001, GSMUA_Achr4G27520_001, GSMUA_Achr4G27640_001, GSMUA_Achr4G28090_001, GSMUA_Achr4G28660_001, GSMUA_Achr4G28910_001, GSMUA_Achr4G29480_001, GSMUA_Achr4G30060_001, GSMUA_Achr4G30280_001, GSMUA_Achr4G30470_001, GSMUA_Achr4G30790_001, GSMUA_Achr4G30950_001, GSMUA_Achr4G31122_001, GSMUA_Achr4G31300_001, GSMUA_Achr4G31310_001, GSMUA_Achr4G31430_001, GSMUA_Achr4G32060_001, GSMUA_Achr4G32110_001, GSMUA_Achr4G32250_001, GSMUA_Achr4G32830_001, GSMUA_Achr4G33110_001, GSMUA_Achr4G33512_001, GSMUA_Achr4G33513_001, GSMUA_Achr4G33520_001,
GSMUA_Achr4G33530_001, GSMUA_Achr4G33570_001, GSMUA_Achr5G01040_001, GSMUA_Achr5G01060_001, GSMUA_Achr5G01800_001, GSMUA_Achr5G02430_001, GSMUA_Achr5G02500_001, GSMUA_Achr5G02613_001, GSMUA_Achr5G03042_001, GSMUA_Achr5G03510_001, GSMUA_Achr5G03520_001, GSMUA_Achr5G03940_001, GSMUA_Achr5G03990_001, GSMUA_Achr5G04240_001, GSMUA_Achr5G04310_001, GSMUA_Achr5G04440_001, GSMUA_Achr5G04450_001, GSMUA_Achr5G05280_001, GSMUA_Achr5G05470_001, GSMUA_Achr5G06060_001, GSMUA_Achr5G07180_001, GSMUA_Achr5G07510_001, GSMUA_Achr5G07800_001, GSMUA_Achr5G07860_001, GSMUA_Achr5G08150_001,
GSMUA_Achr5G09560_001, GSMUA_Achr5G09570_001, GSMUA_Achr5G10010_001, GSMUA_Achr5G10100_001, GSMUA_Achr5G10210_001, GSMUA_Achr5G10510_001, GSMUA_Achr5G11330_001, GSMUA_Achr5G11430_001, GSMUA_Achr5G11880_001, GSMUA_Achr5G11900_001, GSMUA_Achr5G12440_001, GSMUA_Achr5G13140_001, GSMUA_Achr5G13190_001, GSMUA_Achr5G13320_001, GSMUA_Achr5G13370_001, GSMUA_Achr5G13510_001, GSMUA_Achr5G13930_001, GSMUA_Achr5G13990_001, GSMUA_Achr5G14050_001, GSMUA_Achr5G14060_001, GSMUA_Achr5G14460_001, GSMUA_Achr5G14470_001, GSMUA_Achr5G16020_001, GSMUA_Achr5G16280_001, GSMUA_Achr5G16820_001,
GSMUA_Achr5G16950_001, GSMUA_Achr5G17330_001, GSMUA_Achr5G17780_001, GSMUA_Achr5G17900_001, GSMUA_Achr5G18020_001, GSMUA_Achr5G18050_001, GSMUA_Achr5G18180_001, GSMUA_Achr5G18320_001, GSMUA_Achr5G18710_001, GSMUA_Achr5G18730_001, GSMUA_Achr5G19330_001, GSMUA_Achr5G19490_001, GSMUA_Achr5G19740_001, GSMUA_Achr5G19770_001, GSMUA_Achr5G20310_001, GSMUA_Achr5G20370_001, GSMUA_Achr5G20530_001, GSMUA_Achr5G21300_001, GSMUA_Achr5G21480_001, GSMUA_Achr5G21730_001, GSMUA_Achr5G22460_001, GSMUA_Achr5G22980_001, GSMUA_Achr5G23090_001, GSMUA_Achr5G23660_001, GSMUA_Achr5G23690_001,
GSMUA_Achr5G23920_001, GSMUA_Achr5G24300_001, GSMUA_Achr5G24310_001, GSMUA_Achr5G24640_001, GSMUA_Achr5G25080_001, GSMUA_Achr5G25180_001, GSMUA_Achr5G25700_001, GSMUA_Achr5G26232_001, GSMUA_Achr5G26322_001, GSMUA_Achr5G26330_001, GSMUA_Achr5G27170_001, GSMUA_Achr5G27200_001, GSMUA_Achr5G27650_001, GSMUA_Achr5G27660_001, GSMUA_Achr5G27680_001, GSMUA_Achr5G27992_001, GSMUA_Achr5G27993_001, GSMUA_Achr5G28280_001, GSMUA_Achr5G28760_001, GSMUA_Achr5G28762_001, GSMUA_Achr5G29170_001, GSMUA_Achr5G29510_001, GSMUA_Achr5G29590_001, GSMUA_Achr5G29610_001, GSMUA_Achr6G00250_001,
GSMUA_Achr6G01300_001, GSMUA_Achr6G01430_001, GSMUA_Achr6G01760_001, GSMUA_Achr6G01960_001, GSMUA_Achr6G02002_001, GSMUA_Achr6G02003_001, GSMUA_Achr6G02004_001, GSMUA_Achr6G02950_001, GSMUA_Achr6G03730_001, GSMUA_Achr6G03830_001, GSMUA_Achr6G03970_001, GSMUA_Achr6G04670_001, GSMUA_Achr6G04750_001, GSMUA_Achr6G04910_001, GSMUA_Achr6G05320_001, GSMUA_Achr6G05420_001, GSMUA_Achr6G06160_001, GSMUA_Achr6G07420_001, GSMUA_Achr6G07510_001, GSMUA_Achr6G08510_001, GSMUA_Achr6G08640_001, GSMUA_Achr6G08850_001, GSMUA_Achr6G08880_001, GSMUA_Achr6G09380_001, GSMUA_Achr6G09390_001,
GSMUA_Achr6G09730_001, GSMUA_Achr6G10070_001, GSMUA_Achr6G10120_001, GSMUA_Achr6G10290_001, GSMUA_Achr6G10620_001, GSMUA_Achr6G12010_001, GSMUA_Achr6G12380_001, GSMUA_Achr6G12670_001, GSMUA_Achr6G12760_001, GSMUA_Achr6G13170_001, GSMUA_Achr6G13240_001, GSMUA_Achr6G13680_001, GSMUA_Achr6G14900_001, GSMUA_Achr6G14970_001, GSMUA_Achr6G15202_001, GSMUA_Achr6G15660_001, GSMUA_Achr6G15700_001, GSMUA_Achr6G17100_001, GSMUA_Achr6G17360_001, GSMUA_Achr6G17370_001, GSMUA_Achr6G17900_001, GSMUA_Achr6G18280_001, GSMUA_Achr6G18320_001, GSMUA_Achr6G18550_001, GSMUA_Achr6G19140_001,
GSMUA_Achr6G19380_001, GSMUA_Achr6G20330_001, GSMUA_Achr6G20760_001, GSMUA_Achr6G20980_001, GSMUA_Achr6G21100_001, GSMUA_Achr6G21730_001, GSMUA_Achr6G22010_001, GSMUA_Achr6G22850_001, GSMUA_Achr6G23220_001, GSMUA_Achr6G23670_001, GSMUA_Achr6G23980_001, GSMUA_Achr6G24360_001, GSMUA_Achr6G25290_001, GSMUA_Achr6G26070_001, GSMUA_Achr6G26380_001, GSMUA_Achr6G27210_001, GSMUA_Achr6G27570_001, GSMUA_Achr6G27590_001, GSMUA_Achr6G28140_001, GSMUA_Achr6G28640_001, GSMUA_Achr6G28890_001, GSMUA_Achr6G28920_001, GSMUA_Achr6G28950_001, GSMUA_Achr6G28990_001, GSMUA_Achr6G29880_001,
GSMUA_Achr6G30250_001, GSMUA_Achr6G30310_001, GSMUA_Achr6G30460_001, GSMUA_Achr6G31310_001, GSMUA_Achr6G31450_001, GSMUA_Achr6G31460_001, GSMUA_Achr6G31670_001, GSMUA_Achr6G31980_001, GSMUA_Achr6G32430_001, GSMUA_Achr6G32760_001, GSMUA_Achr6G32830_001, GSMUA_Achr6G32970_001, GSMUA_Achr6G33620_001, GSMUA_Achr6G34160_001, GSMUA_Achr6G34720_001, GSMUA_Achr6G34870_001, GSMUA_Achr6G35260_001, GSMUA_Achr6G35320_001, GSMUA_Achr6G36510_001, GSMUA_Achr6G36622_001, GSMUA_Achr6G36920_001, GSMUA_Achr7G00260_001, GSMUA_Achr7G00270_001, GSMUA_Achr7G00340_001, GSMUA_Achr7G01610_001,
GSMUA_Achr7G01990_001, GSMUA_Achr7G02650_001, GSMUA_Achr7G02660_001, GSMUA_Achr7G03010_001, GSMUA_Achr7G03090_001, GSMUA_Achr7G03320_001, GSMUA_Achr7G03430_001, GSMUA_Achr7G03530_001, GSMUA_Achr7G04310_001, GSMUA_Achr7G05130_001, GSMUA_Achr7G05270_001, GSMUA_Achr7G05540_001, GSMUA_Achr7G05560_001, GSMUA_Achr7G05570_001, GSMUA_Achr7G05580_001, GSMUA_Achr7G05620_001, GSMUA_Achr7G05720_001, GSMUA_Achr7G05813_001, GSMUA_Achr7G06190_001, GSMUA_Achr7G06320_001, GSMUA_Achr7G06790_001, GSMUA_Achr7G06940_001, GSMUA_Achr7G07310_001, GSMUA_Achr7G07330_001, GSMUA_Achr7G08360_001,
GSMUA_Achr7G08410_001, GSMUA_Achr7G09610_001, GSMUA_Achr7G09780_001, GSMUA_Achr7G09910_001, GSMUA_Achr7G11350_001, GSMUA_Achr7G11360_001, GSMUA_Achr7G11640_001, GSMUA_Achr7G11770_001, GSMUA_Achr7G12240_001, GSMUA_Achr7G12340_001, GSMUA_Achr7G12490_001, GSMUA_Achr7G12810_001, GSMUA_Achr7G13350_001, GSMUA_Achr7G13450_001, GSMUA_Achr7G13660_001, GSMUA_Achr7G13950_001, GSMUA_Achr7G14280_001, GSMUA_Achr7G14450_001, GSMUA_Achr7G14790_001, GSMUA_Achr7G14990_001, GSMUA_Achr7G15510_001, GSMUA_Achr7G15910_001, GSMUA_Achr7G16230_001, GSMUA_Achr7G16240_001, GSMUA_Achr7G16940_001,
GSMUA_Achr7G16970_001, GSMUA_Achr7G17100_001, GSMUA_Achr7G17280_001, GSMUA_Achr7G17720_001, GSMUA_Achr7G18100_001, GSMUA_Achr7G18170_001, GSMUA_Achr7G18500_001, GSMUA_Achr7G18700_001, GSMUA_Achr7G19460_001, GSMUA_Achr7G19690_001, GSMUA_Achr7G19810_001, GSMUA_Achr7G19830_001, GSMUA_Achr7G19880_001, GSMUA_Achr7G19960_001, GSMUA_Achr7G20540_001, GSMUA_Achr7G20650_001, GSMUA_Achr7G21280_001, GSMUA_Achr7G21500_001, GSMUA_Achr7G21690_001, GSMUA_Achr7G21860_001, GSMUA_Achr7G21870_001, GSMUA_Achr7G22520_001, GSMUA_Achr7G23092_001, GSMUA_Achr7G23720_001, GSMUA_Achr7G24200_001,
GSMUA_Achr7G24270_001, GSMUA_Achr7G24310_001, GSMUA_Achr7G24370_001, GSMUA_Achr7G24380_001, GSMUA_Achr7G24390_001, GSMUA_Achr7G24540_001, GSMUA_Achr7G25370_001, GSMUA_Achr7G25480_001, GSMUA_Achr7G25880_001, GSMUA_Achr7G26140_001, GSMUA_Achr8G00770_001, GSMUA_Achr8G01210_001, GSMUA_Achr8G01330_001, GSMUA_Achr8G01430_001, GSMUA_Achr8G01460_001, GSMUA_Achr8G01880_001, GSMUA_Achr8G01890_001, GSMUA_Achr8G02670_001, GSMUA_Achr8G03410_001, GSMUA_Achr8G03450_001, GSMUA_Achr8G03500_001, GSMUA_Achr8G03750_001, GSMUA_Achr8G03930_001, GSMUA_Achr8G04640_001, GSMUA_Achr8G04740_001,
GSMUA_Achr8G04920_001, GSMUA_Achr8G05420_001, GSMUA_Achr8G05720_001, GSMUA_Achr8G05880_001, GSMUA_Achr8G06760_001, GSMUA_Achr8G07120_001, GSMUA_Achr8G07560_001, GSMUA_Achr8G07960_001, GSMUA_Achr8G08480_001, GSMUA_Achr8G09460_001, GSMUA_Achr8G09790_001, GSMUA_Achr8G09810_001, GSMUA_Achr8G09920_001, GSMUA_Achr8G10220_001, GSMUA_Achr8G10460_001, GSMUA_Achr8G10610_001, GSMUA_Achr8G10640_001, GSMUA_Achr8G11070_001, GSMUA_Achr8G11290_001, GSMUA_Achr8G11420_001, GSMUA_Achr8G11800_001, GSMUA_Achr8G12050_001, GSMUA_Achr8G12100_001, GSMUA_Achr8G12140_001, GSMUA_Achr8G12180_001,
GSMUA_Achr8G12360_001, GSMUA_Achr8G12790_001, GSMUA_Achr8G12810_001, GSMUA_Achr8G13110_001, GSMUA_Achr8G13420_001, GSMUA_Achr8G13480_001, GSMUA_Achr8G13490_001, GSMUA_Achr8G13810_001, GSMUA_Achr8G13820_001, GSMUA_Achr8G13890_001, GSMUA_Achr8G13920_001, GSMUA_Achr8G13980_001, GSMUA_Achr8G14440_001, GSMUA_Achr8G14800_001, GSMUA_Achr8G15170_001, GSMUA_Achr8G15250_001, GSMUA_Achr8G15510_001, GSMUA_Achr8G15620_001, GSMUA_Achr8G16070_001, GSMUA_Achr8G16970_001, GSMUA_Achr8G17060_001, GSMUA_Achr8G17400_001, GSMUA_Achr8G17730_001, GSMUA_Achr8G17920_001, GSMUA_Achr8G17970_001,
GSMUA_Achr8G18160_001, GSMUA_Achr8G18330_001, GSMUA_Achr8G18340_001, GSMUA_Achr8G18870_001, GSMUA_Achr8G19210_001, GSMUA_Achr8G19340_001, GSMUA_Achr8G19540_001, GSMUA_Achr8G19670_001, GSMUA_Achr8G20070_001, GSMUA_Achr8G21280_001, GSMUA_Achr8G21350_001, GSMUA_Achr8G21770_001, GSMUA_Achr8G22370_001, GSMUA_Achr8G23200_001, GSMUA_Achr8G23670_001, GSMUA_Achr8G23930_001, GSMUA_Achr8G24370_001, GSMUA_Achr8G24810_001, GSMUA_Achr8G24880_001, GSMUA_Achr8G24890_001, GSMUA_Achr8G25140_001, GSMUA_Achr8G25720_001, GSMUA_Achr8G25880_001, GSMUA_Achr8G25950_001, GSMUA_Achr8G26720_001,
GSMUA_Achr8G27250_001, GSMUA_Achr8G27560_001, GSMUA_Achr8G27590_001, GSMUA_Achr8G27700_001, GSMUA_Achr8G28090_001, GSMUA_Achr8G28160_001, GSMUA_Achr8G28262_001, GSMUA_Achr8G28263_001, GSMUA_Achr8G28264_001, GSMUA_Achr8G28440_001, GSMUA_Achr8G28690_001, GSMUA_Achr8G29630_001, GSMUA_Achr8G29960_001, GSMUA_Achr8G30280_001, GSMUA_Achr8G30410_001, GSMUA_Achr8G30430_001, GSMUA_Achr8G30920_001, GSMUA_Achr8G31090_001, GSMUA_Achr8G31190_001, GSMUA_Achr8G31810_001, GSMUA_Achr8G32520_001, GSMUA_Achr8G32750_001, GSMUA_Achr8G32830_001, GSMUA_Achr8G33000_001, GSMUA_Achr8G33240_001,
GSMUA_Achr8G33520_001, GSMUA_Achr8G34140_001, GSMUA_Achr8G34290_001, GSMUA_Achr8G34520_001, GSMUA_Achr8G34540_001, GSMUA_Achr9G00190_001, GSMUA_Achr9G00230_001, GSMUA_Achr9G00320_001, GSMUA_Achr9G00330_001, GSMUA_Achr9G00720_001, GSMUA_Achr9G00750_001, GSMUA_Achr9G01030_001, GSMUA_Achr9G01340_001, GSMUA_Achr9G01580_001, GSMUA_Achr9G02390_001, GSMUA_Achr9G02400_001, GSMUA_Achr9G02470_001, GSMUA_Achr9G02660_001, GSMUA_Achr9G03610_001, GSMUA_Achr9G03740_001, GSMUA_Achr9G03860_001, GSMUA_Achr9G04310_001, GSMUA_Achr9G04460_001, GSMUA_Achr9G04540_001, GSMUA_Achr9G04970_001,
GSMUA_Achr9G04990_001, GSMUA_Achr9G05230_001, GSMUA_Achr9G05510_001, GSMUA_Achr9G05520_001, GSMUA_Achr9G06000_001, GSMUA_Achr9G06850_001, GSMUA_Achr9G07230_001, GSMUA_Achr9G07310_001, GSMUA_Achr9G09310_001, GSMUA_Achr9G09410_001, GSMUA_Achr9G10250_001, GSMUA_Achr9G10450_001, GSMUA_Achr9G10460_001, GSMUA_Achr9G10520_001, GSMUA_Achr9G10610_001, GSMUA_Achr9G10620_001, GSMUA_Achr9G10820_001, GSMUA_Achr9G11230_001, GSMUA_Achr9G11370_001, GSMUA_Achr9G12360_001, GSMUA_Achr9G12510_001, GSMUA_Achr9G12910_001, GSMUA_Achr9G13860_001, GSMUA_Achr9G14640_001, GSMUA_Achr9G15060_001,
GSMUA_Achr9G15250_001, GSMUA_Achr9G15260_001, GSMUA_Achr9G16260_001, GSMUA_Achr9G16420_001, GSMUA_Achr9G16560_001, GSMUA_Achr9G16770_001, GSMUA_Achr9G17110_001, GSMUA_Achr9G17340_001, GSMUA_Achr9G17550_001, GSMUA_Achr9G17580_001, GSMUA_Achr9G17640_001, GSMUA_Achr9G17920_001, GSMUA_Achr9G18030_001, GSMUA_Achr9G18110_001, GSMUA_Achr9G18290_001, GSMUA_Achr9G18410_001, GSMUA_Achr9G19200_001, GSMUA_Achr9G19650_001, GSMUA_Achr9G19660_001, GSMUA_Achr9G20500_001, GSMUA_Achr9G21210_001, GSMUA_Achr9G21460_001, GSMUA_Achr9G21520_001, GSMUA_Achr9G21730_001, GSMUA_Achr9G23790_001,
GSMUA_Achr9G23880_001, GSMUA_Achr9G24040_001, GSMUA_Achr9G24220_001, GSMUA_Achr9G25160_001, GSMUA_Achr9G25250_001, GSMUA_Achr9G25430_001, GSMUA_Achr9G25480_001, GSMUA_Achr9G26080_001, GSMUA_Achr9G26392_001, GSMUA_Achr9G26460_001, GSMUA_Achr9G26620_001, GSMUA_Achr9G26630_001, GSMUA_Achr9G27230_001, GSMUA_Achr9G28080_001, GSMUA_Achr9G28590_001, GSMUA_Achr9G28950_001, GSMUA_Achr9G29330_001, GSMUA_Achr9G29650_001, GSMUA_Achr9G29660_001, GSMUA_Achr9G30790_001, GSMUA_AchrUn_randomG00220_001, GSMUA_AchrUn_randomG00260_001, GSMUA_AchrUn_randomG00440_001, GSMUA_AchrUn_randomG00770_001, GSMUA_AchrUn_randomG01340_001,
GSMUA_AchrUn_randomG01570_001, GSMUA_AchrUn_randomG02070_001, GSMUA_AchrUn_randomG02970_001, GSMUA_AchrUn_randomG03270_001, GSMUA_AchrUn_randomG03620_001, GSMUA_AchrUn_randomG04830_001, GSMUA_AchrUn_randomG04930_001, GSMUA_AchrUn_randomG05020_001, GSMUA_AchrUn_randomG05100_001, GSMUA_AchrUn_randomG05240_001, GSMUA_AchrUn_randomG06720_001, GSMUA_AchrUn_randomG07060_001, GSMUA_AchrUn_randomG07430_001, GSMUA_AchrUn_randomG07620_001, GSMUA_AchrUn_randomG08450_001, GSMUA_AchrUn_randomG08770_001, GSMUA_AchrUn_randomG09990_001, GSMUA_AchrUn_randomG10290_001, GSMUA_AchrUn_randomG10490_001, GSMUA_AchrUn_randomG10870_001, GSMUA_AchrUn_randomG11150_001, GSMUA_AchrUn_randomG11200_001, GSMUA_AchrUn_randomG11350_001, GSMUA_AchrUn_randomG11430_001, GSMUA_AchrUn_randomG11640_001,
GSMUA_AchrUn_randomG11662_001, GSMUA_AchrUn_randomG11750_001, GSMUA_AchrUn_randomG12280_001, GSMUA_AchrUn_randomG12700_001, GSMUA_AchrUn_randomG13410_001, GSMUA_AchrUn_randomG13500_001, GSMUA_AchrUn_randomG13730_001, GSMUA_AchrUn_randomG13940_001, GSMUA_AchrUn_randomG14020_001, GSMUA_AchrUn_randomG14650_001, GSMUA_AchrUn_randomG15360_001, GSMUA_AchrUn_randomG15440_001, GSMUA_AchrUn_randomG15572_001, GSMUA_AchrUn_randomG15830_001, GSMUA_AchrUn_randomG16070_001, GSMUA_AchrUn_randomG16480_001, GSMUA_AchrUn_randomG17020_001, GSMUA_AchrUn_randomG17120_001, GSMUA_AchrUn_randomG17370_001, GSMUA_AchrUn_randomG17700_001, GSMUA_AchrUn_randomG17870_001, GSMUA_AchrUn_randomG18210_001, GSMUA_AchrUn_randomG18630_001, GSMUA_AchrUn_randomG18790_001, GSMUA_AchrUn_randomG19060_001,
GSMUA_AchrUn_randomG19300_001, GSMUA_AchrUn_randomG19510_001, GSMUA_AchrUn_randomG19802_001, GSMUA_AchrUn_randomG19810_001, GSMUA_AchrUn_randomG19880_001, GSMUA_AchrUn_randomG19950_001, GSMUA_AchrUn_randomG20160_001, GSMUA_AchrUn_randomG20320_001, GSMUA_AchrUn_randomG20950_001, GSMUA_AchrUn_randomG21440_001, GSMUA_AchrUn_randomG22080_001, GSMUA_AchrUn_randomG22110_001, GSMUA_AchrUn_randomG22660_001, GSMUA_AchrUn_randomG23330_001, GSMUA_AchrUn_randomG23870_001, GSMUA_AchrUn_randomG24112_001, GSMUA_AchrUn_randomG24700_001, GSMUA_AchrUn_randomG25020_001, GSMUA_AchrUn_randomG25180_001, GSMUA_AchrUn_randomG25360_001, GSMUA_AchrUn_randomG26080_001, GSMUA_AchrUn_randomG26430_001, GSMUA_AchrUn_randomG26490_001, GSMUA_AchrUn_randomG27162_001, GSMUA_AchrUn_randomG27780_001,
GSMUA_AchrUn_randomG28280_001, GSMUA_AchrUn_randomG28400_001, GSMUA_AchrUn_randomG28640_001, GSMUA_AchrUn_randomG28650_001, GSMUA_AchrUn_randomG29150_001

Regulon: GSMUA_Achr10G23260_001 targets
